FAD biosynthesis in Saccharomonospora piscinae

Class: Cofactor biosynthesis. Proteins placed by automatic annotation (unreviewed entries).

Sub-pathway: FAD from FMN
Step 1 of 1: FAD synthase (EC 2.7.7.2); riboflavin kinase (EC 2.7.1.26). Genes: B1813_02705 (A0A1V9ADH4)
  FMN + ATP + H(+) = FAD + diphosphate [RHEA:17237]
  riboflavin + ATP = FMN + ADP + H(+) [RHEA:14357]
